Homocysteine biosynthesis

Organism: Citrus sinensis
Source: Plant Reactome R-CSI-1119450; GO: obsolete homocysteine biosynthetic process (GO:0071268)

Inferred computationally, by protein orthology, from the curated rice pathway; names of forms and residue numbers follow that pathway's proteins.

Parent pathway: Amino acid biosynthesis

Steps:

Step 1: Homoserine O-acetyltransferase
Reaction: homoserine + Ac-CoA => O-acetyl-L-homoserine + CoA-SH
Compartment: cytosol
Catalysed by: homoserine O-acetyltransferase, homoserine O-acetyltransferase activity (EC 2.3.1.31)
Where:
  homoserine = L-homoserine
  Ac-CoA = acetyl-CoA(4-)
  CoA-SH = coenzyme A(4-)
  homoserine O-acetyltransferase = any of Homologues of hydrolase (LOC_OS02G47780.1), orange1.1g020916m
  Homologues of hydrolase (LOC_OS02G47780.1) = any of orange1.1g022253m, orange1.1g024228m, orange1.1g025652m, orange1.1g021070m

Participating genes (5): orange1.1g020916m, orange1.1g021070m, orange1.1g022253m, orange1.1g024228m, orange1.1g025652m